Organism: Mus musculus (translated from human by orthology)
Evidence: text mining, prediction, high-throughput screens or automatic expansion of pathway diagrams; not curated as such by hand

Text-mined or predicted regulation:
- Insr (Insulin receptor) acts on [this gene product] [NetworKIN; PMID 17570479]
- Tp73 (Tumor protein p73) induces transcription of [this gene product] [ExTRI; PMID 15454570, 19952113]
- Jun (Transcription factor Jun) induces transcription of [this gene product] [ENCODE-distal, ExTRI, RegNetwork, TRED, DoRothEA confidence D; PMID 23064464]
- Jund (Transcription factor JunD) induces transcription of [this gene product] [ENCODE-distal, ExTRI; PMID 17325341]
- Transcription factors without a cited paper, each regulates transcription of [this gene product]: Bhlhe40, Etv4, Foxp2, Maz, Nr2f6, Zbtb7a, Zfp273, Zfp457, Zfp58, Zfp595, Zfp708, Zfp738, Zfp85, Zkscan1, Znf728 [ReMap, DoRothEA confidence D]; Ccnt2, Cebpb, E2f6, Gata2, Hdac2, Hey1, Junb, Max, Tal1, Yy1 [ENCODE-distal]; Cebpa, Ctcf, Egr1, Esr1, Fos, Hnf4a, Stat1, Tfap2c [PAZAR, DoRothEA confidence D]; Ets1, Fli1 [ARACNe-GTEx, RegNetwork, TRED, DoRothEA confidence D]; Nr2f2, Twist1 [ARACNe-GTEx, ReMap, DoRothEA confidence C]; Prdm14, Znf263 [PAZAR, ReMap, DoRothEA confidence B]
- Phosphorylation at Tyr578 by Ptpn2 [NCI-PID; PMID 14966296, 16971512]; Ptpn1 [NCI-PID; PMID 12424235]; Ptprj [NCI-PID; PMID 10821867]
- Phosphorylation at Tyr580 by Ptpn2 [NCI-PID; PMID 14966296, 16971512]; Ptpn1 [NCI-PID; PMID 12424235]; Ptprj [NCI-PID; PMID 10821867]
- Phosphorylation at Tyr716 by Ptpn2 [NCI-PID; PMID 14966296, 16971512]; Ptprj [NCI-PID; PMID 10821867]
- Phosphorylation at Tyr739 by Ptpn2 [NCI-PID; PMID 14966296, 16971512]; Ptprj [NCI-PID; PMID 10821867]; Kit [KEA; PMID 17570479]
- Phosphorylation at Tyr750 by Ptpn2 [NCI-PID; PMID 14966296, 16971512]; Insr [KEA; PMID 17570479]
- Phosphorylation at Tyr762 by Ptpn2 [NCI-PID; PMID 14966296, 16971512]; Ptpn1 [NCI-PID; PMID 12424235]; Insr [KEA; PMID 17570479]
- Phosphorylation at Tyr770 by Lyn [KEA; PMID 17570479]; Src [Li2012]
- Phosphorylation at Tyr774 by Ptpn2 [NCI-PID; PMID 14966296, 16971512]; Ptpn1 [NCI-PID; PMID 12424235]
- Phosphorylation at Tyr856 by Ptpn2 [NCI-PID; PMID 14966296, 16971512]; Ptpn1 [NCI-PID; PMID 12424235]; Insr [KEA; PMID 17570479]
- Phosphorylation at Tyr934 by Src [REACH; PMID 19275932]
- Phosphorylation at Tyr1008 by Ptpn2 [NCI-PID; PMID 14966296, 16971512]; Ptpn11 [REACH; PMID 30150707]; Ptprj [NCI-PID; PMID 10821867]; Nck1 [REACH; PMID 30150707]; Pdgfb [Sparser; PMID 30150707]; Fyn [KEA; PMID 17570479]; Insr [KEA; PMID 17570479]; Src [Li2012]
- Phosphorylation at Tyr1020 by Pdgfra [KEA; PMID 17570479]; Insr [KEA; PMID 17570479]; Ptpn12 [Reactome]

Target: Pdgfrb
Identifier: P05622
Protein name: Platelet-derived growth factor receptor beta